RNA biosynthesis > RNA polymerase II-dependent transcription > transcription co-activation > TAF module shared with SAGA/TFIId complexes > component TAF6
Petunia axillaris, MapMan bin assignment (PLAZA 5.0)

Identifier: 15.3.4.1.2
Parent bin: RNA biosynthesis > RNA polymerase II-dependent transcription > transcription co-activation > TAF module shared with SAGA/TFIId complexes

Genes assigned to this bin (1):
- Peaxi162Scf00235g00825
